One subsystem of EMBL GEMs Streptosporangium roseum DSM 43021, a genome-scale metabolic model of Streptosporangium roseum DSM 43021: 4 reactions and 3 genes.
The model file names no subsystems; reactions are grouped by the subsystem or pathway that their identifiers have in BiGG, VMH, KEGG or MetaCyc, so a group may be only a fragment of its pathway.

1. Xylanase (endo-acting) (extracellular)
   H2O + Xylan (12 backbone units, 3 glcur side chain) → Xylan (4 backbone units, 1 glcur side chain) + Xylan (8 backbone units, 2 glcur side chain)  (extracellular space)
   Genes: WP_012887683.1

2. Xylanase (endo-acting) (extracellular)
   H2O + Xylan (8 backbone units, 2 glcur side chain) → 2 Xylan (4 backbone units, 1 glcur side chain)  (extracellular space)
   Genes: WP_012887683.1

3. Exo-xylosidase
   2 H2O + Xylotriose ⇌ 3 D-Xylose  (cytosol)
   Genes: WP_012892608.1 or WP_012892933.1

4. Exo-xylosidase
   H2O + Xylobiose ⇌ 2 D-Xylose  (cytosol)
   Genes: WP_012892608.1 or WP_012892933.1

Subsystem: Xylan Metabolism